A KEGG organism pathway
Organism: Mesorhizobium japonicum MAFF 303099 (Prokaryotes > Bacteria > Alphaproteobacteria > Mesorhizobium)
Derived from the reference map by orthology, which does not show that the pathway is active here.

[Reactions]
  4-Methylcatechol => 2-Hydroxy-5-methyl-cis,cis-muconic semialdehyde. 4-Methylcatechol + Oxygen <=> 2-Hydroxy-5-methyl-cis,cis-muconic semialdehyde (R05295, EC 1.13.11.2). Catalysed by catechol 2,3-dioxygenase: mlr0078.
  2-Hydroxy-5-methyl-cis,cis-muconate <=> 2-Oxo-5-methyl-cis-muconate (R05389, EC 5.3.2.6). Catalysed by 4-oxalocrotonate tautomerase: mll7825, msl1978, msl4326.
  2,3-Dihydroxytoluene => 2-Hydroxy-6-keto-2,4-heptadienoate. 2,3-Dihydroxytoluene + Oxygen <=> 2-Hydroxy-6-keto-2,4-heptadienoate (R04089, EC 1.13.11.2). Catalysed by catechol 2,3-dioxygenase: mlr0078.

Name of this pathway: Xylene degradation - Mesorhizobium japonicum MAFF 303099
KEGG pathway mlo00622
Class: Metabolism > Xenobiotics biodegradation and metabolism
